L-cysteine biosynthesis in Labrus bergylta

Class: Amino-acid biosynthesis. Proteins placed by automatic annotation (unreviewed entries).

Sub-pathway: L-cysteine from L-homocysteine and L-serine
Step 1 of 2: cystathionine beta-synthase (EC 4.2.1.22). Genes: ENSLBEG00000024961.1 (A0A3Q3GIT5)
  L-homocysteine + L-serine = L,L-cystathionine + H2O [RHEA:10112]
Step 2 of 2: cystathionine gamma-lyase (EC 4.4.1.1); homocysteine desulfhydrase (EC 4.4.1.2). Genes: ENSLBEG00000024088.1 (A0A3Q3GFF3)
  L,L-cystathionine + H2O = 2-oxobutanoate + L-cysteine + NH4(+) [RHEA:14005]
  L-homoserine = 2-oxobutanoate + NH4(+) [RHEA:24923]
  L-homocysteine + H2O = 2-oxobutanoate + hydrogen sulfide + NH4(+) + H(+) [RHEA:14501]
  L-cysteine + H2O = hydrogen sulfide + pyruvate + NH4(+) + H(+) [RHEA:24931]
  L-selenocystathionine + H2O = L-selenocysteine + 2-oxobutanoate + NH4(+) [RHEA:31151]
Step 2 of 2: cystathionine gamma-lyase (EC 4.4.1.1); homocysteine desulfhydrase (EC 4.4.1.2). Genes: ENSLBEG00000024088.1 (A0A3Q3NCL1)
  L,L-cystathionine + H2O = 2-oxobutanoate + L-cysteine + NH4(+) [RHEA:14005]
  L-cysteine + H2O = hydrogen sulfide + pyruvate + NH4(+) + H(+) [RHEA:24931]
  L-homocysteine + H2O = 2-oxobutanoate + hydrogen sulfide + NH4(+) + H(+) [RHEA:14501]
  L-homoserine = 2-oxobutanoate + NH4(+) [RHEA:24923]
  L-selenocystathionine + H2O = L-selenocysteine + 2-oxobutanoate + NH4(+) [RHEA:31151]
